# RNA biosynthesis > transcriptional regulation > transcription factor (TCX/CPP)

Organism: Sorghum bicolor
Source: MapMan bin assignment (PLAZA 5.0)

Genes assigned to this bin (8):
- LOC8062231 (protein tesmin/TSO1-like CXC 3)
- LOC8072106 (protein tesmin/TSO1-like CXC 5)
- LOC8073049 (protein tesmin/TSO1-like CXC 5)
- LOC8076665 (uncharacterized LOC8076665)
- LOC8076666 (protein tesmin/TSO1-like CXC 2)
- LOC8080093 (protein tesmin/TSO1-like CXC 3)
- LOC8080395 (protein tesmin/TSO1-like CXC 7)
- LOC8081186 (protein tesmin/TSO1-like CXC 3)

Identifier: 15.5.9
Parent bin: RNA biosynthesis > transcriptional regulation
